One subsystem of EMBL GEMs Thermoactinomyces daqus H 18, a genome-scale metabolic model of Thermoactinomyces daqus H 18: 4 reactions and 6 genes.
The model file names no subsystems; reactions are grouped by the subsystem or pathway that their identifiers have in BiGG, VMH, KEGG or MetaCyc, so a group may be only a fragment of its pathway.

1. Methylglyoxal synthase, EC 4.2.3.3
   Dihydroxyacetone phosphate -> Methylglyoxal + Phosphate  (cytosol)
   Genes: WP_033099455.1 or WP_033101405.1 (can also be spontaneous)

2. Aldose reductase (methylglyoxal), EC 1.1.1.-
   H+ + Methylglyoxal + NADPH -> Acetol + NADP+  (cytosol)
   Genes: WP_033101149.1

3. Lactoylglutathione lyase, EC 4.4.1.5
   Reduced glutathione + Methylglyoxal -> (R)-S-Lactoylglutathione  (cytosol)
   Genes: WP_033099527.1

4. Hydroxyacylglutathione hydrolase, EC 3.1.2.6
   H2O + (R)-S-Lactoylglutathione -> Reduced glutathione + H+ + D-Lactate  (cytosol)
   Genes: WP_033100218.1 or WP_033101209.1

Genes: WP_033101149.1, WP_033100218.1, WP_033101209.1, WP_033099527.1, WP_033099455.1, WP_033101405.1

Subsystem: Methylglyoxal Metabolism